# Porphyrin metabolism - Rhizobium anhuiense bv. trifolii
KEGG pathway raw00860
Organism: Rhizobium anhuiense bv. trifolii (Prokaryotes > Bacteria > Alphaproteobacteria > Rhizobium)
Genes are placed on KEGG's reference pathway by orthology. The organism may not use every step.
Class: Metabolism > Metabolism of cofactors and vitamins

Cobalamin biosynthesis, aerobic, uroporphyrinogen III => precorrin 2 => cobyrinate a,c-diamide (module M00925, complete in this genome):
1. Uroporphyrinogen III => Precorrin 2. 2 S-Adenosyl-L-methionine + Uroporphyrinogen III <=> 2 S-Adenosyl-L-homocysteine + Precorrin 2 (R03194, EC 2.1.1.107). Catalysed by uroporphyrin-III C-methyltransferase / precorrin-2 dehydrogenase / sirohydrochlorin ferrochelatase: cysG (NE851_20350); uroporphyrin-III C-methyltransferase: cobA (NE851_23070).
2. Precorrin 2 => Precorrin 3A. S-Adenosyl-L-methionine + Precorrin 2 <=> S-Adenosyl-L-homocysteine + Precorrin 3A + H+ (R03948, EC 2.1.1.130). Catalysed by precorrin-2/cobalt-factor-2 C20-methyltransferase: NE851_05930.
3. Precorrin 3A => Precorrin 3B. Precorrin 3A + Oxygen + NADH + H+ <=> Precorrin 3B + NAD+ + H2O (R05217, EC 1.14.13.83). Catalysed by precorrin-3B synthase: cobG (NE851_05940).
4. Precorrin 3B => Precorrin 4. S-Adenosyl-L-methionine + Precorrin 3B <=> S-Adenosyl-L-homocysteine + Precorrin 4 (R05180, EC 2.1.1.131). Catalysed by precorrin-3B C17-methyltransferase / cobalt-factor III methyltransferase: NE851_05925.
5. Precorrin 4 => Precorrin 5. S-Adenosyl-L-methionine + Precorrin 4 <=> S-Adenosyl-L-homocysteine + Precorrin 5 (R05181, EC 2.1.1.133). Catalysed by precorrin-4/cobalt-precorrin-4 C11-methyltransferase: cobM (NE851_05910).
6. Precorrin 5 => Precorrin 6X. Precorrin 6X + Acetate + S-Adenosyl-L-homocysteine <=> Precorrin 5 + S-Adenosyl-L-methionine + H2O (R05219, EC 2.1.1.152). Catalysed by precorrin-6A synthase: cobF (NE851_05945).
7. Precorrin 6X => Precorrin 6Y. Precorrin 6Y + NADP+ <=> Precorrin 6X + NADPH + H+ (R05150, EC 1.3.1.54). Catalysed by precorrin-6A/cobalt-precorrin-6A reductase: NE851_05920.
8. Precorrin 6Y => Precorrin 8X. 2 S-Adenosyl-L-methionine + Precorrin 6Y <=> 2 S-Adenosyl-L-homocysteine + Precorrin 8X + CO2 (R05149, EC 2.1.1.132). Catalysed by precorrin-6B C5,15-methyltransferase / cobalt-precorrin-6B C5,C15-methyltransferase: cbiE (NE851_05915).
9. Precorrin 8X <=> Hydrogenobyrinate (R05177, EC 5.4.99.61). Catalysed by precorrin-8X/cobalt-precorrin-8 methylmutase: NE851_05935.
10. Hydrogenobyrinate => Hydrogenobyrinate a,c diamide. Hydrogenobyrinate + 2 L-Glutamine + 2 ATP + 2 H2O <=> Hydrogenobyrinate a,c diamide + 2 Orthophosphate + 2 L-Glutamate + 2 ADP (R05224, EC 6.3.5.9). Catalysed by cobyrinic acid a,c-diamide synthase: NE851_23065.
11. Hydrogenobyrinate a,c diamide => Cob(II)yrinate a,c diamide. Hydrogenobyrinate a,c diamide + Cobalt ion + ATP + H2O <=> Cob(II)yrinate a,c diamide + Orthophosphate + ADP + H+ (R05227, EC 6.6.1.2). Catalysed by cobaltochelatase CobN: cobN (NE851_23105); cobaltochelatase CobS: cobS (NE851_31025); cobaltochelatase CobT: cobT (NE851_31020).

Cobalamin biosynthesis, anaerobic, uroporphyrinogen III => sirohydrochlorin => cobyrinate a,c-diamide (module M00924, partly present):
1. Uroporphyrinogen III => Precorrin 2. Reaction R03194 (cysG, cobA), as in step 1 of module M00925.
2. Precorrin 2 => Sirohydrochlorin. Precorrin 2 + NAD+ <=> Sirohydrochlorin + NADH + H+ (R03947, EC 1.3.1.76). Catalysed by uroporphyrin-III C-methyltransferase / precorrin-2 dehydrogenase / sirohydrochlorin ferrochelatase: cysG.
3. Sirohydrochlorin => Cobalt-sirohydrochlorin. Reaction R05807. No gene is listed for this step.
4. Cobalt-sirohydrochlorin => Cobalt-factor III. Cobalt-sirohydrochlorin + S-Adenosyl-L-methionine <=> Cobalt-factor III + S-Adenosyl-L-homocysteine (R05808, EC 2.1.1.151). Catalysed by precorrin-2/cobalt-factor-2 C20-methyltransferase: NE851_05930.
5. Cobalt-factor III => Cobalt-precorrin 4. S-Adenosyl-L-methionine + Cobalt-factor III + Reduced acceptor <=> S-Adenosyl-L-homocysteine + Cobalt-precorrin 4 + Acceptor (R11580, EC 2.1.1.272). Catalysed by precorrin-3B C17-methyltransferase / cobalt-factor III methyltransferase: NE851_05925.
6. Cobalt-precorrin 4 => Cobalt-precorrin 5A. Cobalt-precorrin 4 + S-Adenosyl-L-methionine <=> Cobalt-precorrin 5A + S-Adenosyl-L-homocysteine (R05810, EC 2.1.1.271). Catalysed by precorrin-4/cobalt-precorrin-4 C11-methyltransferase: cobM.
7. Cobalt-precorrin 5A => Cobalt-precorrin 5B. Cobalt-precorrin 5A + H2O <=> Cobalt-precorrin 5B + Acetaldehyde (R07772, EC 3.7.1.12). Catalysed by cobalt-precorrin 5A hydrolase: NE851_23080.
8. Cobalt-precorrin 5B => Cobalt-precorrin 6. Reaction R07773. No gene is listed for this step.
9. Cobalt-precorrin 6 => Cobalt-dihydro-precorrin 6. Cobalt-precorrin 6 + NADH + H+ <=> Cobalt-dihydro-precorrin 6 + NAD+ (R05812, EC 1.3.1.106). Catalysed by precorrin-6A/cobalt-precorrin-6A reductase: NE851_05920.
10. Cobalt-dihydro-precorrin 6 => Cobalt-precorrin 7. Cobalt-dihydro-precorrin 6 + S-Adenosyl-L-methionine <=> Cobalt-precorrin 7 + S-Adenosyl-L-homocysteine + CO2 (R07774, EC 2.1.1.196). Catalysed by precorrin-6B C5,15-methyltransferase / cobalt-precorrin-6B C5,C15-methyltransferase: cbiE.
11. Cobalt-precorrin 7 => Cobalt-precorrin 8. Cobalt-precorrin 7 + S-Adenosyl-L-methionine <=> Cobalt-precorrin 8 + S-Adenosyl-L-homocysteine (R07775, EC 2.1.1.289). Catalysed by precorrin-6B C5,15-methyltransferase / cobalt-precorrin-6B C5,C15-methyltransferase: cbiE.
12. Cobalt-precorrin 8 <=> Cobyrinate (R05814, EC 5.4.99.60). Catalysed by precorrin-8X/cobalt-precorrin-8 methylmutase: NE851_05935.
13. Cobyrinate => Cob(II)yrinate a,c diamide. Cobyrinate + 2 L-Glutamine + 2 ATP + 2 H2O <=> Cob(II)yrinate a,c diamide + 2 L-Glutamate + 2 ADP + 2 Orthophosphate (R05815, EC 6.3.5.11). Catalysed by cobyrinic acid a,c-diamide synthase: NE851_23065.

Heme biosynthesis, plants and bacteria, glutamate => heme (module M00121, partly present):
1. L-Glutamate => L-Glutamyl-tRNA(Glu). tRNA(Glu) + L-Glutamate + ATP <=> L-Glutamyl-tRNA(Glu) + Diphosphate + AMP (R05578, EC 6.1.1.17). Catalysed by glutamyl-tRNA synthetase: gltX (NE851_30175).
2. L-Glutamyl-tRNA(Glu) => (S)-4-Amino-5-oxopentanoate. Reaction R04109. No gene is listed for this step.
3. (S)-4-Amino-5-oxopentanoate => 5-Aminolevulinate. 5-Aminolevulinate <=> (S)-4-Amino-5-oxopentanoate (R02272, EC 5.4.3.8). Catalysed by glutamate-1-semialdehyde 2,1-aminomutase: NE851_02700.
4. 5-Aminolevulinate => Porphobilinogen. 2 5-Aminolevulinate <=> Porphobilinogen + 2 H2O (R00036, EC 4.2.1.24). Catalysed by porphobilinogen synthase: hemB (NE851_17865).
5. Porphobilinogen => Hydroxymethylbilane. 4 Porphobilinogen + H2O <=> Hydroxymethylbilane + 4 Ammonia (R00084, EC 2.5.1.61). Catalysed by hydroxymethylbilane synthase: hemC (NE851_31670).
6. Hydroxymethylbilane => Uroporphyrinogen III. Hydroxymethylbilane <=> Uroporphyrinogen III + H2O (R03165, EC 4.2.1.75). Catalysed by uroporphyrinogen-III synthase: NE851_31675.
7. Uroporphyrinogen III => Coproporphyrinogen III. Uroporphyrinogen III <=> Coproporphyrinogen III + 4 CO2 (R03197, EC 4.1.1.37). Catalysed by uroporphyrinogen decarboxylase: hemE (NE851_09725).
8. Coproporphyrinogen III => Protoporphyrinogen IX. Coproporphyrinogen III + Oxygen <=> Protoporphyrinogen IX + 2 CO2 + 2 H2O (R03220, EC 1.3.3.3). Catalysed by coproporphyrinogen III oxidase: hemF (NE851_26935). Alternatively: Coproporphyrinogen III + 2 S-Adenosyl-L-methionine <=> Protoporphyrinogen IX + 2 CO2 + 2 L-Methionine + 2 5'-Deoxyadenosine (R06895, EC 1.3.98.3). Catalysed by oxygen-independent coproporphyrinogen III oxidase: hemN (NE851_10400).
9. Protoporphyrinogen IX => Protoporphyrin. Protoporphyrinogen IX + 3 Acceptor <=> Protoporphyrin + 3 Reduced acceptor (R12605, EC 1.3.99.-). Catalysed by protoporphyrinogen IX oxidase: hemJ (NE851_09720).
10. Protoporphyrin => Heme. Protoporphyrin + Fe2+ <=> Heme + 2 H+ (R00310, EC 4.98.1.1). Catalysed by protoporphyrin/coproporphyrin ferrochelatase: hemH (NE851_29550).

Cobalamin biosynthesis, cobyrinate a,c-diamide => cobalamin (module M00122, partly present):
1. Cob(II)yrinate a,c diamide => Adenosyl cobyrinate a,c diamide. 2 ATP + 2 Cob(II)yrinate a,c diamide + [Reduced NADPH---hemoprotein reductase] <=> 2 Triphosphate + 2 Adenosyl cobyrinate a,c diamide + [Oxidized NADPH---hemoprotein reductase] (R12184, EC 2.5.1.17). Catalysed by cob(I)alamin adenosyltransferase: NE851_30865; cob(I)alamin adenosyltransferase: cobO (NE851_23100).
2. Adenosyl cobyrinate a,c diamide => Adenosyl cobyrinate hexaamide. Adenosyl cobyrinate a,c diamide + 4 L-Glutamine + 4 ATP + 4 H2O <=> Adenosyl cobyrinate hexaamide + 4 L-Glutamate + 4 Orthophosphate + 4 ADP (R05225, EC 6.3.5.10). Catalysed by adenosylcobyric acid synthase: NE851_23135.
3. Adenosyl cobyrinate hexaamide => Adenosyl cobinamide. ATP + Adenosyl cobyrinate hexaamide + (R)-1-Aminopropan-2-ol <=> ADP + Orthophosphate + Adenosyl cobinamide (R07302, EC 6.3.1.10). Catalysed by cobalamin biosynthesis protein CobC: cobD (NE851_23060); adenosylcobinamide-phosphate synthase: cbiB (NE851_23055).
4. Adenosyl cobinamide => Adenosyl cobinamide phosphate. Adenosyl cobinamide + ATP <=> Adenosyl cobinamide phosphate + ADP (R05221, EC 2.7.1.156). Catalysed by adenosylcobinamide kinase / adenosylcobinamide-phosphate guanylyltransferase: cobU (NE851_23115). Alternatively: Adenosyl cobinamide + GTP <=> Adenosyl cobinamide phosphate + GDP (R06558, EC 2.7.1.156). Catalysed by adenosylcobinamide kinase / adenosylcobinamide-phosphate guanylyltransferase: cobU.
- Alternative to steps 3-4: Adenosyl cobyrinate hexaamide => Adenosyl cobinamide phosphate. Adenosyl cobyrinate hexaamide + D-1-Aminopropan-2-ol O-phosphate + ATP <=> Adenosyl cobinamide phosphate + ADP + Orthophosphate (R06529, EC 6.3.1.10). Catalysed by cobalamin biosynthesis protein CobC: cobD; adenosylcobinamide-phosphate synthase: cbiB.
5. Adenosyl cobinamide phosphate => Adenosine-GDP-cobinamide. Adenosyl cobinamide phosphate + GTP <=> Adenosine-GDP-cobinamide + Diphosphate (R05222, EC 2.7.7.62). Catalysed by adenosylcobinamide kinase / adenosylcobinamide-phosphate guanylyltransferase: cobU.
6. New starting compound: Dimethylbenzimidazole => N1-(5-Phospho-alpha-D-ribosyl)-5,6-dimethylbenzimidazole. Nicotinate D-ribonucleotide + Dimethylbenzimidazole <=> Nicotinate + N1-(5-Phospho-alpha-D-ribosyl)-5,6-dimethylbenzimidazole + H+ (R04148, EC 2.4.2.21). Catalysed by nicotinate-nucleotide--dimethylbenzimidazole phosphoribosyltransferase: cobT (NE851_22795).
7. N1-(5-Phospho-alpha-D-ribosyl)-5,6-dimethylbenzimidazole => alpha-Ribazole. Reaction R04594. No gene is listed for this step.
8. Adenosine-GDP-cobinamide + alpha-Ribazole => Cobamide coenzyme. Cobamide coenzyme + GMP <=> Adenosine-GDP-cobinamide + alpha-Ribazole (R05223, EC 2.7.8.26). Catalysed by adenosylcobinamide-GDP ribazoletransferase: NE851_22800.

Further reactions:
- Coproporphyrin III => Fe-coproporphyrin III. Fe-coproporphyrin III + 2 H+ <=> Coproporphyrin III + Fe2+ (R11329, EC 4.99.1.9). Catalysed by protoporphyrin/coproporphyrin ferrochelatase: hemH.
- Glycine => 5-Aminolevulinate. Succinyl-CoA + Glycine <=> 5-Aminolevulinate + CoA + CO2 (R00830, EC 2.3.1.37). Catalysed by 5-aminolevulinate synthase: hemA (NE851_10285), hemA (NE851_31195).
- Sirohydrochlorin => Siroheme. Siroheme + 2 H+ <=> Fe2+ + Sirohydrochlorin (R02864, EC 4.99.1.4). Catalysed by uroporphyrin-III C-methyltransferase / precorrin-2 dehydrogenase / sirohydrochlorin ferrochelatase: cysG.
- Cob(II)yrinate a,c diamide => Cob(I)yrinate a,c diamide. 2 Cob(II)yrinate a,c diamide + Reduced FMN <=> 2 Cob(I)yrinate a,c diamide + FMN + 2 H+ (R05218, EC 1.16.8.-). Catalysed by cob(II)yrinic acid a,c-diamide reductase: NE851_21910.
- Cob(I)yrinate a,c diamide => Adenosyl cobyrinate a,c diamide. Cob(I)yrinate a,c diamide + ATP <=> Adenosyl cobyrinate a,c diamide + Triphosphate (R05220, EC 2.5.1.17). Catalysed by cob(I)alamin adenosyltransferase: NE851_30865; cob(I)alamin adenosyltransferase: cobO.
- Uroporphyrinogen I => Coproporphyrinogen I. Uroporphyrinogen I <=> Coproporphyrinogen I + 4 CO2 (R04972, EC 4.1.1.37). Catalysed by uroporphyrinogen decarboxylase: hemE.
- Fe2+ => Fe3+. Oxygen + 4 Fe2+ + 4 H+ <=> 4 Fe3+ + 2 H2O (R00078, EC 1.16.3.1). Catalysed by bacterioferritin: bfr (NE851_09490).
- Heme => Heme O. Heme + H2O + trans,trans-Farnesyl diphosphate <=> Heme O + Diphosphate (R07411, EC 2.5.1.141). Catalysed by heme o synthase: NE851_15005.
- Heme O => Heme A. Heme O + H2O + 2 Acceptor <=> Heme A + 2 Reduced acceptor (R07412, EC 1.17.99.9). Catalysed by heme a synthase: NE851_18115.
- Heme => Biliverdin-IX-delta + Fe2+. Heme + 3 Reduced acceptor + 3 Oxygen <=> Biliverdin-IX-delta + CO + Fe2+ + 3 Acceptor + 3 H2O (R11816, EC 1.14.99.58). Catalysed by heme oxygenase (biliverdin-IX-beta and delta-forming): NE851_27150.
- Heme => Biliverdin-IX-beta + Fe2+. Heme + 3 Reduced acceptor + 3 Oxygen <=> Biliverdin-IX-beta + CO + Fe2+ + 3 Acceptor + 3 H2O (R11817, EC 1.14.99.58). Catalysed by heme oxygenase (biliverdin-IX-beta and delta-forming): NE851_27150.
- Cob(I)alamin => Cobamide coenzyme. ATP + Cob(I)alamin <=> Triphosphate + Cobamide coenzyme (R01492, EC 2.5.1.17). Catalysed by cob(I)alamin adenosyltransferase: NE851_30865; cob(I)alamin adenosyltransferase: cobO.
- Cobinamide => Adenosyl cobinamide. ATP + Cobinamide <=> Triphosphate + Adenosyl cobinamide (R07268, EC 2.5.1.17). Catalysed by cob(I)alamin adenosyltransferase: NE851_30865; cob(I)alamin adenosyltransferase: cobO.

Modules complete in this genome:
- Cobalamin biosynthesis, aerobic, uroporphyrinogen III => precorrin 2 => cobyrinate a,c-diamide (M00925)
